DTDP-L-rhamnose biosynthesis in Bordetella genomosp. 13

Class: Carbohydrate biosynthesis. Proteins placed by automatic annotation (unreviewed entries).

Member: dTDP-4-dehydrorhamnose 3,5-epimerase (EC 5.1.3.13). Genes: CAL15_22875 (A0A1W6ZI26)
  dTDP-4-dehydro-6-deoxy-alpha-D-glucose = dTDP-4-dehydro-beta-L-rhamnose [RHEA:16969]
Member: dTDP-4-dehydrorhamnose reductase (EC 1.1.1.133). Genes: CAL15_06550 (A0A1W6ZA01), CAL15_22865 (A0A1W6ZII9)
  dTDP-beta-L-rhamnose + NADP(+) = dTDP-4-dehydro-beta-L-rhamnose + NADPH + H(+) [RHEA:21796]
